7-cyano-7-deazaguanine biosynthesis in Microlunatus phosphovorus NM-1

Class: Purine metabolism. Proteins placed by automatic annotation (unreviewed entries).

Member: 6-carboxytetrahydropterin synthase (EC 4.1.2.50). Genes: MLP_01240 (F5XHJ3)
  7,8-dihydroneopterin 3'-triphosphate + H2O = 6-carboxy-5,6,7,8-tetrahydropterin + triphosphate + acetaldehyde + 2 H(+) [RHEA:27966]
